One subsystem of 293424.7 (emmamglass/bacterialvaginosis_interactions), a genome-scale metabolic model of uncultured Gardnerella sp.: 4 reactions and 6 genes.
The model file names no subsystems; reactions are grouped by the subsystem or pathway that their identifiers have in BiGG, VMH, KEGG or MetaCyc, so a group may be only a fragment of its pathway.
Gene identifiers with a prefix, such as mcb:Mycch_2458, appear to be sequence matches in KEGG and can belong to other species.

reaction | equation | compartment | EC | gene rule | PMID
Hydrogen selenide:NADP+ oxidoreductase | Selenite + 3 NADPH + 4 H+ ⇌ Selenide + 3 H2O + 3 NADP | cytosol | 1.8.1.-, 1.8.1.9 | mcb:Mycch_2458 or tmar:MARIT_0467 or gvg:HMPREF0421_20118 | -
methaneselenol:NADP+ oxidoreductase | Methylselenic acid + 2 NADPH + 3 H+ ⇌ Methaneselenol + 2 H2O + 2 NADP | cytosol | 1.8.1.9 | mcb:Mycch_2458 or tmar:MARIT_0467 or gvg:HMPREF0421_20118 | -
5-methyltetrahydropteroyltri-L-glutamate:L-selenohomocysteine Se-methyltransferase | 5-Methyltetrahydropteroyltri-L-glutamate + Selenohomocysteine ⇌ Tetrahydropteroyltri-L-glutamate + Selenomethionine | cytosol | 2.1.1.13, 2.1.1.14 | daa:AKL17_2636 | -
ATP:selenate adenylyltransferase | Selenate + ATP ⇌ PPi + Adenylylselenate | cytosol | 2.7.7.4 | bsym:CIT39_26695 or gak:X907_0578 | -

Genes: mcb:Mycch_2458, tmar:MARIT_0467, gvg:HMPREF0421_20118, daa:AKL17_2636, bsym:CIT39_26695, gak:X907_0578

Subsystem: Selenocompound metabolism